Fatty acyl-CoA biosynthesis

Organism: Caenorhabditis elegans
Source: Reactome R-CEL-75105; GO: fatty-acyl-CoA biosynthetic process (GO:0046949)

Inferred computationally, by protein orthology, from the curated human pathway; names of forms and residue numbers follow that pathway's proteins.

PMID: 25360565

Parent pathway: Fatty acid metabolism
Sub-pathways:
- Synthesis of very long-chain fatty acyl-CoAs

Steps, following the curated links (steps without a link are placed after those that make their inputs):

Reaction 1: ACLY tetramer transforms CIT to Ac-CoA
Reaction: ATP + CoA-SH + Citrate => ADP + OA + Ac-CoA + Pi
Takes place in: cytosol
Catalysed by: ACLY tetramer, ATP citrate synthase activity (EC 2.3.3.8)
Activators (+): MORC2 (morc-1)
Where:
  CoA-SH = coenzyme A(4-)
  OA = oxaloacetate(2-)
  Ac-CoA = acetyl-CoA(4-)
  ACLY tetramer = complex of 4 Homologues of ACLY
  Homologues of ACLY = any of ACLY (acly-1), acly-2
PMID: 23932781, 33917812, 22102020, 37051670, 1371749, 36581208, 24286864
Follows, from another pathway: SLC25A1 exchanges CIT and MAL (in Organic anion transport by SLC5/17/25 transporters)
Followed by: step 2
Leads on, in another pathway, to: Formation of Malonyl-CoA from Acetyl-CoA (in Carnitine shuttle); Btn-ACACB:2Mn2+ polymer carboxylates Ac-CoA to form Mal-CoA (in Carnitine shuttle)

Reaction 2: Formation of Malonyl-CoA from Acetyl-CoA (liver)
Reaction: ATP + HCO3- + Ac-CoA => H+ + ADP + Mal-CoA + Pi
Takes place in: cytosol
Catalysed by: pod-2 {N6-biotinyl-L-lysine at 786}, acetyl-CoA carboxylase activity (EC 6.4.1.2)
Activators (+): Citrate
Where:
  HCO3- = hydrogencarbonate
  Mal-CoA = malonyl-CoA(5-)
PMID: 7732023, 16854592, 18455495
Followed by: step 6

Reaction 3: SLC27A2 ligates CoA to bempedoic acid to form ETC-1002-CoA
Reaction: ATP + CoA-SH + bempedoic acid => PPi + ETC-1002-CoA + AMP
Takes place in: cytosol
Catalysed by: Homologues of SLC27A2 [endoplasmic reticulum membrane], long-chain fatty acid-CoA ligase activity (EC 6.2.1.3)
Where:
  bempedoic acid = bempedoic acid [Guide to Pharmacology:8321]
  ETC-1002-CoA = bempedoic acid [Guide to Pharmacology:8321]
  Homologues of SLC27A2 = any of acs-22(1-620), acs-20(1-620)
PMID: 27892461
Followed by: step 4

Reaction 4: ACLY tetramer binds ETC-1002-CoA
Reaction: ACLY tetramer + ETC-1002-CoA => ACLY tetramer:ETC-1002-CoA
Takes place in: cytosol
Where:
  ACLY tetramer:ETC-1002-CoA = complex of ACLY tetramer, ETC-1002-CoA
PMID: 23118444, 27892461

Reaction 5: Formation of fatty acid synthase (FAS) dimer
Reaction: 2 phospho-fasn-1 => FASN dimer
Takes place in: cytosol
Catalysed by: phospho-fasn-1, fatty acid synthase activity (EC 2.3.1.85)
Where:
  phospho-fasn-1: with O-phosphopantetheine-L-serine at 2156
  FASN dimer = complex of 2 phospho-fasn-1
PMID: 18455495
Followed by: step 6

Reaction 6: Conversion of malonyl-CoA and acetyl-CoA to palmitate
Reaction: 14 NADPH + 14 H+ + 7 Mal-CoA + Ac-CoA => 14 NADP+ + 8 CoA-SH + 6 H2O + 7 CO2 + PALM
Takes place in: cytosol
Catalysed by: FASN dimer, fatty acid synthase activity (EC 2.3.1.85)
Where:
  PALM = hexadecanoate
PMID: 7567999, 12689621

Reaction 7: SCD desaturates ST-CoA to OLE-CoA
Reaction: 2 H+ + O2 + ST-CoA + 2 Fe(2+)Cb5 => 2 Fe(3+)Cb5 + OLE-CoA + 2 H2O
Takes place in: cytosol
Catalysed by: SCD dimer [endoplasmic reticulum membrane], stearoyl-CoA 9-desaturase activity (EC 1.14.19.1)
Where:
  ST-CoA = stearoyl-CoA(4-)
  Fe(2+)Cb5 = ferrocytochrome b5
  Fe(3+)Cb5 = ferricytochrome b5
  OLE-CoA = oleoyl-CoA(4-)
  SCD dimer = complex of 2 fat-6
PMID: 7909540, 15610069, 10229681
Follows, from another pathway: TECR,TECRL dehydrogenate TOD-CoA to ST-CoA (in Synthesis of very long-chain fatty acyl-CoAs)

Reaction 8: SCD5 desaturates ST-CoA to OLE-CoA
Reaction: 2 H+ + O2 + ST-CoA + 2 Fe(2+)Cb5 => 2 Fe(3+)Cb5 + OLE-CoA + 2 H2O
Takes place in: cytosol
Catalysed by: SCD5 dimer [endoplasmic reticulum membrane], stearoyl-CoA 9-desaturase activity (EC 1.14.19.1)
Where:
  SCD5 dimer = complex of 2 Homologues of SCD5
  Homologues of SCD5 = any of fat-5, fat-7, fat-6
PMID: 15610069, 15907797
Follows, from another pathway: TECR,TECRL dehydrogenate TOD-CoA to ST-CoA (in Synthesis of very long-chain fatty acyl-CoAs)

Reaction 9: PPT1 hydrolyses palmitoylated proteins
Reaction: PALM:protein + H2O => H+ + PALM + protein
Takes place in: lysosomal lumen
Catalysed by: ppt-1, palmitoyl-(protein) hydrolase activity (EC 3.1.2.22)
Where:
  PALM:protein = complex of PALM, protein
PMID: 7916016, 23700546, 22465940, 20470824, 7901201

Members (sub-pathways included) (28): R10E4.9, acly-1, acly-2, acs-13, acs-15, acs-17, acs-18, acs-20, acs-22, acs-4, art-1, dhs-5, elo-1, elo-2, elo-3, elo-4, elo-5, elo-6, elo-7, elo-9, fasn-1, fat-5, fat-6, fat-7, hpo-8, morc-1, pod-2, ppt-1